Organism: Bergeyella cardium. Proteins placed by automatic annotation (unreviewed entries).

Other members. Genes: DBX24_02080 (A0A6P1QVQ6)

Pathway: dimethylallyl diphosphate biosynthesis (isoprenoid biosynthesis) in Bergeyella cardium.
